Pathway: Biosynthesis of various alkaloids - Roseomonas mucosa
KEGG pathway rmuc00996
Organism: Roseomonas mucosa (Prokaryotes > Bacteria > Alphaproteobacteria > Roseomonas)
Projected from a reference pathway through KEGG orthologs, so not all of it need apply to this organism.
Only part of this genome's gene assignments is listed here.
Class: Metabolism > Biosynthesis of other secondary metabolites

Reactions:
  Feruloyl-CoA => 4-Hydroxy-3-methoxyphenyl-beta-hydroxypropanoyl-CoA. Feruloyl-CoA + H2O <=> 4-Hydroxy-3-methoxyphenyl-beta-hydroxypropanoyl-CoA (R05772, EC 4.1.2.61). Catalysed by feruloyl-CoA hydratase/lyase: FOB66_02760.
  4-Hydroxy-3-methoxyphenyl-beta-hydroxypropanoyl-CoA <=> 4-Hydroxy-3-methoxy-benzaldehyde + Acetyl-CoA (R05773, EC 4.1.2.61). Catalysed by feruloyl-CoA hydratase/lyase: FOB66_02760.
